One subsystem of Lactobacillus helsingborgensis strain Bma5 (Tjmoutinho/Lactobacillus), a genome-scale metabolic model of Lactobacillus helsingborgensis: 4 reactions and 3 genes.
The model file names no subsystems; reactions are grouped by the subsystem or pathway that their identifiers have in BiGG, VMH, KEGG or MetaCyc, so a group may be only a fragment of its pathway.

- H2O + NAD + D-Erythrose4-phosphate → NADH + 2 H+ + 4-Phosphoerythronate in the cytosol. D-erythrose 4-phosphate:NAD+ oxidoreductase (EC 1.2.1.72), encoded by 1218494_._3_._peg_._1783 or 1218494_._3_._peg_._758.
- NAD + 4-(Phosphonooxy)-threonine ⇌ NADH + H+ + 2-Amino-3-oxo-4-phosphonooxybutyrate in the cytosol. NAD-dependent threonine 4-phosphate dehydrogenase (EC 1.1.1.262), encoded by 1218494_._3_._peg_._191 or 1218494_._3_._peg_._191.
- H+ + 2-Amino-3-oxo-4-phosphonooxybutyrate → CO2 + 3-Amino-2-oxopropyl phosphate in the cytosol. rxn05116, encoded by 1218494_._3_._peg_._191.
- L-Glutamine + Glyceraldehyde3-phosphate + D-Ribulose5-phosphate → 3 H2O + Phosphate + Pyridoxal phosphate + L-Glutamate + H+ in the cytosol. Pyridoxal 5-phosphate synthase, no gene assigned.

Subsystem: Vitamin B6 metabolism